# Phytohormone action > cytokinin > conjugation and degradation

Organism: Miscanthus sinensis
Source: MapMan bin assignment (PLAZA 5.0)

Phytohormone action > cytokinin > conjugation and degradation > UDP-dependent glycosyl transferase (5):
- Misin12G176000
- Misin12G175900
- Misin04G384600
- Misin02G204300
- Misin11G170500

Phytohormone action > cytokinin > conjugation and degradation > cytokinin dehydrogenase (17):
- Misin07G289800
- Misin05G289200
- Misin05G032000
- Misin01G198600
- Misin06G032700
- MisinT434000
- Misin17G122300
- Misin19G164600
- MisinT434400
- Misin06G278800
- Misin12G153100
- Misin13G129900
- Misin05G397300
- Misin18G174800
- Misin06G025100
- Misin05G038200
- Misin19G254500

Identifier: 11.4.3
Parent bin: Phytohormone action > cytokinin
Child terms with annotated genes: Phytohormone action > cytokinin > conjugation and degradation > UDP-dependent glycosyl transferase (5); Phytohormone action > cytokinin > conjugation and degradation > cytokinin dehydrogenase (17)
